Gluconeogenesis in Candidatus Nitrososphaera gargensis Ga9.2

Class: Carbohydrate biosynthesis. Proteins placed by automatic annotation (unreviewed entries).

Member: fructose-bisphosphatase (EC 3.1.3.11); fructose-bisphosphate aldolase (EC 4.1.2.13). Genes: fbp (Ngar_c02930, K0I7L4)
  beta-D-fructose 1,6-bisphosphate + H2O = beta-D-fructose 6-phosphate + phosphate [RHEA:11064]
  beta-D-fructose 1,6-bisphosphate = D-glyceraldehyde 3-phosphate + dihydroxyacetone phosphate [RHEA:14729]
Member: triose-phosphate isomerase (EC 5.3.1.1). Genes: tpiA (Ngar_c02940, K0IHG7)
  D-glyceraldehyde 3-phosphate = dihydroxyacetone phosphate [RHEA:18585]
Member: phosphoenolpyruvate carboxykinase (ATP) (EC 4.1.1.49). Genes: pckA (Ngar_c24240, K0IJI5)
  oxaloacetate + ATP = phosphoenolpyruvate + ADP + CO2 [RHEA:18617]
